Organism: Geotalea uraniireducens Rf4, genome GCF_000016745.1 (Thermodesulfobacteriota); 8 of 12 orthologous groups of one pathway present.

- AtpA, FoF1-type ATP synthase, alpha subunit (COG0056; EC 7.1.2.2): GURA_RS21665 (WP_011941034.1, 502 aa)
  ATP + H2O + 4 H(+)(in) = ADP + phosphate + 5 H(+)(out)
- AtpD, FoF1-type ATP synthase, beta subunit (COG0055; EC 7.1.2.2): GURA_RS21675 (WP_011941036.1, 470 aa)
  ATP + H2O + 4 H(+)(in) = ADP + phosphate + 5 H(+)(out)
- AtpG, FoF1-type ATP synthase, gamma subunit (COG0224; EC 7.1.2.2): GURA_RS21670 (WP_011941035.1, 287 aa)
  ATP + H2O + 4 H(+)(in) = ADP + phosphate + 5 H(+)(out)
- AtpH, FoF1-type ATP synthase, delta subunit (COG0712; EC 7.1.2.2): GURA_RS21660 (WP_011941033.1, 180 aa)
  ATP + H2O + 4 H(+)(in) = ADP + phosphate + 5 H(+)(out)
- AtpC, FoF1-type ATP synthase, epsilon subunit (COG0355; EC 7.1.2.2): GURA_RS21680 (WP_011941037.1, 138 aa)
  ATP + H2O + 4 H(+)(in) = ADP + phosphate + 5 H(+)(out)
- AtpB, FoF1-type ATP synthase, membrane subunit a (COG0356; EC 7.1.2.2): GURA_RS21600 (WP_011941022.1, 229 aa)
  ATP + H2O + 4 H(+)(in) = ADP + phosphate + 5 H(+)(out)
- AtpF, FoF1-type ATP synthase, membrane subunit b or b' (COG0711; EC 7.1.2.2): GURA_RS21655 (WP_011941032.1, 205 aa)
  ATP + H2O + 4 H(+)(in) = ADP + phosphate + 5 H(+)(out)
- AtpE, FoF1-type ATP synthase, membrane subunit c/Archaeal/vacuolar-type H+-ATPase, subunit K (COG0636; EC 7.1.2.2): GURA_RS02150 (WP_011937361.1, 70 aa), GURA_RS21605 (WP_011941023.1, 91 aa)
  ATP + H2O + 4 H(+)(in) = ADP + phosphate + 5 H(+)(out)
Not found in this genome: AtpI (COG3312), AtpZ (COG5336), Atp1 (COG5756), AtpR (COG5757)

Pathway or system: FoF1-type ATP synthase.
